Glycosphingolipid biosynthesis - lacto and neolacto series - Primulina tabacum
KEGG pathway ptab00601
Organism: Primulina tabacum (Eukaryotes > Plants > Eudicots > African violet family)
Genes are placed on KEGG's reference pathway by orthology. The organism may not use every step.
Only part of this genome's gene assignments is listed here.
Class: Metabolism > Glycan biosynthesis and metabolism

Reactions
  Paragloboside => IV4Gala-nLc4-Cer. UDP-D-galactose + Paragloboside <=> UDP + IV4Gala-nLc4-Cer (R11375, EC 2.4.1.228). Catalysed by lactosylceramide 4-alpha-galactosyltransferase: 142506159, 142522996, 142539000, 142546412, 142550757, 142550767.
